Organism: Oryza sativa ssp. japonica
Source: MapMan bin assignment (PLAZA 5.0)

Genes assigned to this bin (3):
- LOC4337793 (VIN3-like protein 1)
- LOC4344961 (VIN3-like protein 2)
- LOC4352406 (VIN3-like protein 1)

MapMan bin: Chromatin organisation > post-translational histone modification > histone lysine methylation > class-I histone methyltransferase activities > PRC2 histone methylation complex > associated protein factors > PRC2-VRN-interacting factor (VIN3/VEL)
Identifier: 12.3.3.2.1.2.2
Parent bin: Chromatin organisation > post-translational histone modification > histone lysine methylation > class-I histone methyltransferase activities > PRC2 histone methylation complex > associated protein factors
